Organism: Malus domestica
Source: MapMan bin assignment (PLAZA 5.0)

Genes assigned to this bin (1):
- MD04G1012500

MapMan bin: Cytoskeleton organisation > actin and tubulin folding > post-CCT Tubulin folding pathway > TFC tubulin folding cofactors > cofactor (TFC-B)
Identifier: 20.3.3.1.2
Parent bin: Cytoskeleton organisation > actin and tubulin folding > post-CCT Tubulin folding pathway > TFC tubulin folding cofactors
